Pathway: Riboflavin metabolism - Rahnella bonaserana
KEGG pathway rbon00740
Organism: Rahnella bonaserana (Prokaryotes > Bacteria > Enterobacteria > Rahnella)
Projected from a reference pathway through KEGG orthologs, so not all of it need apply to this organism.
Class: Metabolism > Metabolism of cofactors and vitamins

Riboflavin biosynthesis, plants and bacteria, GTP => riboflavin/FMN/FAD (module M00125, partly present):
1) GTP => 2,5-Diamino-6-(5-phospho-D-ribosylamino)pyrimidin-4(3H)-one. Reaction R00425. No gene is listed for this step.
2) 2,5-Diamino-6-(5-phospho-D-ribosylamino)pyrimidin-4(3H)-one => 5-Amino-6-(5'-phosphoribosylamino)uracil. 2,5-Diamino-6-(5-phospho-D-ribosylamino)pyrimidin-4(3H)-one + H2O <=> 5-Amino-6-(5'-phosphoribosylamino)uracil + Ammonia (R03459, EC 3.5.4.26). Catalysed by diaminohydroxyphosphoribosylaminopyrimidine deaminase / 5-amino-6-(5-phosphoribosylamino)uracil reductase: ribD (QNM34_17385).
3) 5-Amino-6-(5'-phosphoribosylamino)uracil => 5-Amino-6-(5'-phospho-D-ribitylamino)uracil. 5-Amino-6-(5'-phospho-D-ribitylamino)uracil + NADP+ <=> 5-Amino-6-(5'-phosphoribosylamino)uracil + NADPH + H+ (R03458, EC 1.1.1.193). Catalysed by diaminohydroxyphosphoribosylaminopyrimidine deaminase / 5-amino-6-(5-phosphoribosylamino)uracil reductase: ribD.
4) 5-Amino-6-(5'-phospho-D-ribitylamino)uracil => 5-Amino-6-(1-D-ribitylamino)uracil. 5-Amino-6-(5'-phospho-D-ribitylamino)uracil + H2O <=> 5-Amino-6-(1-D-ribitylamino)uracil + Orthophosphate (R07280, EC 3.1.3.104). Catalysed by FMN hydrolase / 5-amino-6-(5-phospho-D-ribitylamino)uracil phosphatase: QNM34_10785; FMN hydrolase / 5-amino-6-(5-phospho-D-ribitylamino)uracil phosphatase: yigB (QNM34_21515).
5) New starting compound: D-Ribulose 5-phosphate => L-3,4-Dihydroxybutan-2-one 4-phosphate. D-Ribulose 5-phosphate <=> L-3,4-Dihydroxybutan-2-one 4-phosphate + Formate (R07281, EC 4.1.99.12). Catalysed by 3,4-dihydroxy 2-butanone 4-phosphate synthase: ribB (QNM34_02800).
6) 5-Amino-6-(1-D-ribitylamino)uracil + L-3,4-Dihydroxybutan-2-one 4-phosphate => 6,7-Dimethyl-8-(D-ribityl)lumazine. 5-Amino-6-(1-D-ribitylamino)uracil + L-3,4-Dihydroxybutan-2-one 4-phosphate <=> 6,7-Dimethyl-8-(D-ribityl)lumazine + 2 H2O + Orthophosphate (R04457, EC 2.5.1.78). Catalysed by 6,7-dimethyl-8-ribityllumazine synthase: ribE (QNM34_17380).
7) 6,7-Dimethyl-8-(D-ribityl)lumazine => Riboflavin. 2 6,7-Dimethyl-8-(D-ribityl)lumazine <=> Riboflavin + 5-Amino-6-(1-D-ribitylamino)uracil (R00066, EC 2.5.1.9). Catalysed by riboflavin synthase: QNM34_14110.
8) Riboflavin => FMN. ATP + Riboflavin <=> ADP + FMN (R00549, EC 2.7.1.26). Catalysed by riboflavin kinase / FMN adenylyltransferase: ribF (QNM34_19270).
9) FMN => FAD. ATP + FMN <=> Diphosphate + FAD (R00161, EC 2.7.7.2). Catalysed by riboflavin kinase / FMN adenylyltransferase: ribF.

Further reactions:
FMN => Riboflavin. FMN + H2O <=> Riboflavin + Orthophosphate (R00548, EC 3.1.3.102, 3.1.3.2). Catalysed by acid phosphatase (class B): aphA (QNM34_15965); acid phosphatase (class A): QNM34_02655, QNM34_10480; FMN hydrolase / 5-amino-6-(5-phospho-D-ribitylamino)uracil phosphatase: QNM34_10785; FMN hydrolase / 5-amino-6-(5-phospho-D-ribitylamino)uracil phosphatase: yigB.
Riboflavin => Reduced riboflavin. Reduced riboflavin + NADP+ <=> Riboflavin + NADPH + H+ (R05707, EC 1.5.1.41). Catalysed by NAD(P)H-flavin reductase: fre (QNM34_21115).
FMN => Reduced FMN. Reduced FMN + NAD+ <=> FMN + NADH + H+ (R05705, EC 1.5.1.41). Catalysed by NAD(P)H-flavin reductase: fre.
Dimethylallyl phosphate + Reduced FMN => Prenylated FMNH2. Dimethylallyl phosphate + Reduced FMN <=> Prenylated FMNH2 + Orthophosphate (R11225, EC 2.5.1.129). Catalysed by flavin prenyltransferase: QNM34_06335, QNM34_09780.
FMN => Reduced FMN. Reduced FMN + NADP+ <=> FMN + NADPH + H+ (R05706, EC 1.5.1.38). Catalysed by FMN reductase: ssuE (QNM34_07675).
Riboflavin => Reduced riboflavin. Reduced riboflavin + NAD+ <=> Riboflavin + NADH + H+ (R09750, EC 1.5.1.41). Catalysed by NAD(P)H-flavin reductase: fre.
Dimethylallyl diphosphate => Dimethylallyl phosphate. Dimethylallyl diphosphate + H2O <=> Dimethylallyl phosphate + Orthophosphate (R12896, EC 3.6.1.-). Catalysed by ADP-ribose diphosphatase: nudF (QNM34_02825); phosphatase NudJ: QNM34_14985.
Prenol => Dimethylallyl phosphate. Prenol + ATP <=> Dimethylallyl phosphate + ADP (R12897, EC 2.7.1.-). Catalysed by hydroxyethylthiazole kinase: thiM (QNM34_05420).

Compounds on the reference map, across all species:
FAD; GTP; FMN; D-Ribulose 5-phosphate; Dimethylallyl diphosphate; Riboflavin; Ribitol; Reduced riboflavin; 5-Amino-6-(5'-phosphoribosylamino)uracil; 2,5-Diamino-6-(5-phospho-D-ribosylamino)pyrimidin-4(3H)-one; FADH2; Prenol; Lumichrome; Reduced FMN; Dimethylbenzimidazole; 6,7-Dimethyl-8-(D-ribityl)lumazine; 5-Amino-6-(5'-phospho-D-ribitylamino)uracil; 5-Amino-6-(1-D-ribitylamino)uracil; 7-Hydroxy-6-methyl-8-ribityllumazine; L-3,4-Dihydroxybutan-2-one 4-phosphate; 2-Amino-5-formylamino-6-(5-phospho-D-ribosylamino)pyrimidin-4(3H)-one; 2,5-Diamino-6-(5-phospho-D-ribitylamino)pyrimidin-4(3H)-one; Dimethylallyl phosphate; Prenylated FMNH2

Related pathways:
Pentose phosphate pathway; Pentose and glucuronate interconversions; Purine metabolism; Porphyrin metabolism; Terpenoid backbone biosynthesis
